Organism: Gardnerella vaginalis. Proteins placed by automatic annotation (unreviewed entries).

Other members. Genes: AXE76_03585 (A0A3E1IQJ4)

Pathway: isopentenyl diphosphate biosynthesis via mevalonate pathway (isoprenoid biosynthesis) in Gardnerella vaginalis.
